Alginate biosynthesis in Lysobacter enzymogenes

Class: Glycan biosynthesis. Proteins placed by automatic annotation (unreviewed entries).

Other members. Genes: GLE_1800 (A0A0S2DF49), GLE_1799 (A0A0S2DFE2)
